Purine nucleoside salvage in Alkaliphilus oremlandii OhILAs

Class: Purine metabolism. Proteins placed by automatic annotation (unreviewed entries).

Member: purine-nucleoside phosphorylase (EC 2.4.2.1). Genes: Clos_1590 (A8MFH0), Clos_1591 (A8MFH1)
  a purine 2'-deoxy-D-ribonucleoside + phosphate = a purine nucleobase + 2-deoxy-alpha-D-ribose 1-phosphate [RHEA:36431]
